Organism: Cardamine hirsuta
Source: MapMan bin assignment (PLAZA 5.0)

Subgroup 1 (5):
CARHR043540, CARHR025810, CARHR089880, CARHR137740, CARHR061570

Regulatory kinase (1):
CARHR008580

MapMan bin: Photosynthesis > CAM/C4 photosynthesis > phosphoenolpyruvate (PEP) carboxylase activity
Identifier: 1.4.1
Parent bin: Photosynthesis > CAM/C4 photosynthesis
Child terms with annotated genes: Photosynthesis > CAM/C4 photosynthesis > phosphoenolpyruvate (PEP) carboxylase activity > PEP carboxylase (5); Photosynthesis > CAM/C4 photosynthesis > phosphoenolpyruvate (PEP) carboxylase activity > PEP carboxylase regulatory kinase (PPCK) (1)
